A KEGG organism pathway
Organism: Trichomycterus rosablanca (Eukaryotes > Animals > Fishes > Siluriformes)
Projected from a reference pathway through KEGG orthologs, so not all of it need apply to this organism.

Genes
polr1a (134319593): DNA-directed RNA polymerase I subunit RPA1 [K02999; EC 2.7.7.6]
polr1h (134303976): DNA-directed RNA polymerase I subunit RPA12 [K03000]
polr1b (134315181): DNA-directed RNA polymerase I subunit RPA2 [K03002; EC 2.7.7.6]
polr1f (134333190): DNA-directed RNA polymerase I subunit RPA43 [K03004]
polr1e (134326692): DNA-directed RNA polymerase I subunit RPA49 [K03005]
polr2a (134321234): DNA-directed RNA polymerase II subunit RPB1 [K03006; EC 2.7.7.6]
polr2l (134331384): DNA-directed RNA polymerases I, II, and III subunit RPABC5 [K03007]
polr2j (134303385): DNA-directed RNA polymerase II subunit RPB11 [K03008]
polr2k (134303644): DNA-directed RNA polymerases I, II, and III subunit RPABC4 [K03009]
polr2b (134336059): DNA-directed RNA polymerase II subunit RPB2 [K03010; EC 2.7.7.6]
polr2c (134319129): DNA-directed RNA polymerase II subunit RPB3 [K03011]
polr2d (134311754): DNA-directed RNA polymerase II subunit RPB4 [K03012]
polr2ea (134302323): DNA-directed RNA polymerases I, II, and III subunit RPABC1 [K03013]
polr2f (134335244): DNA-directed RNA polymerases I, II, and III subunit RPABC2 [K03014]
polr2g (134319006): DNA-directed RNA polymerase II subunit RPB7 [K03015]
polr2h (134331494): DNA-directed RNA polymerases I, II, and III subunit RPABC3 [K03016]
polr2i (134323104): DNA-directed RNA polymerase II subunit RPB9 [K03017]
polr3a (134321130): DNA-directed RNA polymerase III subunit RPC1 [K03018; EC 2.7.7.6]
polr3k (134306369): DNA-directed RNA polymerase III subunit RPC11 [K03019]
polr1d (134319295): DNA-directed RNA polymerases I and III subunit RPAC2 [K03020]
polr3b (134322849): DNA-directed RNA polymerase III subunit RPC2 [K03021; EC 2.7.7.6]
polr3h (134309229): DNA-directed RNA polymerase III subunit RPC8 [K03022]
polr3c (134310200): DNA-directed RNA polymerase III subunit RPC3 [K03023]
polr3gla (134303710): DNA-directed RNA polymerase III subunit RPC7 [K03024]
polr3glb (134310765): DNA-directed RNA polymerase III subunit RPC7 [K03024]
polr3g (134335325): DNA-directed RNA polymerase III subunit RPC7 [K03024]
polr3f (134304243): DNA-directed RNA polymerase III subunit RPC6 [K03025]
polr3d (134318424): DNA-directed RNA polymerase III subunit RPC4 [K03026]
zgc:171971 (134321114): DNA-directed RNA polymerase III subunit RPC4 [K03026]
polr1c (134314256): DNA-directed RNA polymerases I and III subunit RPAC1 [K03027]
134325991: DNA-directed RNA polymerases I and III subunit RPAC1 [K03027]
polr3e (134321543): DNA-directed RNA polymerase III subunit RPC5 [K14721]
polr2m (134303953): DNA-directed RNA polymerase II subunit GRINL1A [K21987]
crcp (134330529): DNA-directed RNA polymerase III subunit RPC9 [K25304]
polr1g (134334471): DNA-directed RNA polymerase I subunit RPA34 [K25436]

The pathway described above: RNA polymerase - Trichomycterus rosablanca
KEGG pathway trn03020
Class: Genetic Information Processing > Transcription
